# ATP8A2
Organism: Homo sapiens
Evidence: text mining, prediction, high-throughput screens or automatic expansion of pathway diagrams; not curated as such by hand
Identifier: Q9NTI2
Protein name: Phospholipid-transporting ATPase IB

Text-mined or predicted regulation:
Transcription factors without a cited paper, each regulates transcription of ATP8A2: AHR, NFE2L1 [ReMap, DoRothEA confidence D]; CEBPA, CTCF, EGR1, ESR1, ETS1, FOS, FOXA1, FOXP1, GATA2, MITF, PRDM14, RUNX1, SOX2, SPI1, STAT1 [PAZAR, DoRothEA confidence D]; GATA3 [HOCOMOCO, JASPAR, PAZAR, DoRothEA confidence C]; TFAP2C [HOCOMOCO, PAZAR, DoRothEA confidence C]